One subsystem of Chlorella Ohadii GEM (fayazsoleymani/c_ohadii_GEM), a genome-scale metabolic model of Chlorella ohadii: 3 reactions and 4 genes.

1. glucosamine-6-phosphate acetyltransferase;glucosamine 6-phosphate N-acetylase;glucosamine-6-phosphate N-acetyltransferase, EC 2.3.1.4
   acetyl-CoA + D-GLUCOSAMINE-6-P → CoA + N-ACETYL-D-GLUCOSAMINE-6-P + H+  (cytoplasm)
   Genes: KAI7845197.1

2. UDP-N-acetylglucosamine pyrophosphorylase;UDP-N-acetylglucosamine diphosphorylase;N-acetylglucosamine-1-phosphate uridyltransferase;N-acetylglucosamine-1-phosphate uridylyltransferase, EC 2.7.7.23
   UTP + H+ + N-acetyl-alpha-D-glucosamine 1-phosphate → diphosphate + UDP-N-acetyl-alpha-D-glucosamine  (cytoplasm)
   Genes: KAI7840151.1

3. glucose-6-phosphate isomerase;phosphoglucose isomerase;phosphohexose isomerase;glucose 6-phosphate isomerase;Glucose-6-phosphate isomerase, EC 5.3.1.9
   D-glucopyranose-6-phosphate → 6-O-phosphonato-beta-D-fructofuranose  (cytoplasm)
   Genes: KAI7835527.1 and KAI7837397.1 Closed in the default model.

Subsystem: UDP-N-acetyl-D-galactosamine biosynthesis II